A KEGG organism pathway
Organism: Megasphaera sueciensis (Prokaryotes > Bacteria > other Bacillota > Megasphaera)
The steps and any description are KEGG's general ones. This genome's genes are matched to them by orthology.
Only part of this genome's gene assignments is listed here.

## Genes
  rpoZ (NXG62_03405): DNA-directed RNA polymerase subunit omega [K03060; EC 2.7.7.6]

This pathway is RNA polymerase - Megasphaera sueciensis.
KEGG pathway msue03020
Class: Genetic Information Processing > Transcription
